Pathway: DNA replication - Nostoc sp. CENA543
KEGG pathway noe03030
Organism: Nostoc sp. CENA543 (Prokaryotes > Bacteria > Cyanobacteriota > Nostoc)
The steps and any description are KEGG's general ones. This genome's genes are matched to them by orthology.
Class: Genetic Information Processing > Replication and repair

Genes:
* CLI64_22345: trans-splicing intein-formed DNA polymerase III subunit alpha N-terminal partner DnaE-N [K02337; EC 2.7.7.7]
* CLI64_12230: trans-splicing intein-formed DNA polymerase III subunit alpha C-terminal partner DnaE-C [K02337; EC 2.7.7.7]
* dnaX (CLI64_04465): DNA polymerase III, subunit gamma and tau [K02343; EC 2.7.7.7]
* holB (CLI64_16650): DNA polymerase III subunit delta' [K02341; EC 2.7.7.7]
* holA (CLI64_10205): DNA polymerase III subunit delta [K02340; EC 2.7.7.7]
* CLI64_00010: DNA polymerase III subunit beta [K02338; EC 2.7.7.7]
* dnaB (CLI64_13985): replicative DNA helicase [K02314; EC 5.6.2.3]
* dnaB (CLI64_30055): replicative DNA helicase [K02314; EC 5.6.2.3]
* CLI64_22820: DNA primase [K02316; EC 2.7.7.101]
* CLI64_12885: single-stranded DNA-binding protein [K03111]
* CLI64_01110: ribonuclease HI [K03469; EC 3.1.26.4]
* CLI64_21940: ribonuclease HII [K03470; EC 3.1.26.4]
* ligA (CLI64_05100): DNA ligase (NAD(+)) LigA [K01972; EC 6.5.1.2]
